# Peptidoglycan biosynthesis - Halomonas alkalicola
KEGG pathway halw00550
Organism: Halomonas alkalicola (Prokaryotes > Bacteria > other Gammaproteobacteria > Halomonas)
Genes are placed on KEGG's reference pathway by orthology. The organism may not use every step.
Only part of this genome's gene assignments is listed here.
Class: Metabolism > Glycan biosynthesis and metabolism

[Reactions]
UDP-N-acetyl-alpha-D-glucosamine => UDP-N-acetyl-3-(1-carboxyvinyl)-D-glucosamine. Phosphoenolpyruvate + UDP-N-acetyl-alpha-D-glucosamine <=> UDP-N-acetyl-3-(1-carboxyvinyl)-D-glucosamine + Orthophosphate (R00660, EC 2.5.1.7). Catalysed by UDP-N-acetylglucosamine 1-carboxyvinyltransferase: murA (B6N23_04480).
UDP-N-acetyl-3-(1-carboxyvinyl)-D-glucosamine => UDP-N-acetylmuramate. UDP-N-acetylmuramate + NAD+ <=> UDP-N-acetyl-3-(1-carboxyvinyl)-D-glucosamine + NADH + H+ (R03191, EC 1.3.1.98). Catalysed by UDP-N-acetylmuramate dehydrogenase: murB (B6N23_03805).
UDP-N-acetylmuramate => UDP-N-acetylmuramoyl-L-alanine. ATP + UDP-N-acetylmuramate + L-Alanine <=> ADP + Orthophosphate + UDP-N-acetylmuramoyl-L-alanine (R03193, EC 6.3.2.8). Catalysed by UDP-N-acetylmuramate--alanine ligase: murC (B6N23_04335).
UDP-N-acetylmuramoyl-L-alanine => UDP-N-acetylmuramoyl-L-alanyl-D-glutamate. ATP + UDP-N-acetylmuramoyl-L-alanine + D-Glutamate <=> ADP + Orthophosphate + UDP-N-acetylmuramoyl-L-alanyl-D-glutamate (R02783, EC 6.3.2.9). Catalysed by UDP-N-acetylmuramoylalanine--D-glutamate ligase: murD (B6N23_04350).
UDP-N-acetylmuramoyl-L-alanyl-gamma-D-glutamyl-L-lysine + D-Alanyl-D-alanine => UDPMurNAc(oyl-L-Ala-D-gamma-Glu-L-Lys-D-Ala-D-Ala). ATP + UDP-N-acetylmuramoyl-L-alanyl-gamma-D-glutamyl-L-lysine + D-Alanyl-D-alanine <=> ADP + Orthophosphate + UDPMurNAc(oyl-L-Ala-D-gamma-Glu-L-Lys-D-Ala-D-Ala) (R04573, EC 6.3.2.10). Catalysed by UDP-N-acetylmuramoyl-tripeptide--D-alanyl-D-alanine ligase: murF (B6N23_04360).
UDPMurNAc(oyl-L-Ala-D-gamma-Glu-L-Lys-D-Ala-D-Ala) + di-trans,poly-cis-Undecaprenyl phosphate => MurAc(oyl-L-Ala-D-gamma-Glu-L-Lys-D-Ala-D-Ala)-diphospho-undecaprenol. UDPMurNAc(oyl-L-Ala-D-gamma-Glu-L-Lys-D-Ala-D-Ala) + di-trans,poly-cis-Undecaprenyl phosphate <=> UMP + MurAc(oyl-L-Ala-D-gamma-Glu-L-Lys-D-Ala-D-Ala)-diphospho-undecaprenol (R05629, EC 2.7.8.13). Catalysed by phospho-N-acetylmuramoyl-pentapeptide-transferase: mraY (B6N23_04355).
MurAc(oyl-L-Ala-D-gamma-Glu-L-Lys-D-Ala-D-Ala)-diphospho-undecaprenol => Undecaprenyl-diphospho-N-acetylmuramoyl-(N-acetylglucosamine)-L-alanyl-gamma-D-glutamyl-L-lysyl-D-alanyl-D-alanine. MurAc(oyl-L-Ala-D-gamma-Glu-L-Lys-D-Ala-D-Ala)-diphospho-undecaprenol + UDP-N-acetyl-alpha-D-glucosamine <=> Undecaprenyl-diphospho-N-acetylmuramoyl-(N-acetylglucosamine)-L-alanyl-gamma-D-glutamyl-L-lysyl-D-alanyl-D-alanine + UDP (R05662, EC 2.4.1.227). Catalysed by UDP-N-acetylglucosamine--N-acetylmuramyl-(pentapeptide) pyrophosphoryl-undecaprenol N-acetylglucosamine transferase: murG (B6N23_04340).
UDP-N-acetylmuramoyl-L-alanyl-gamma-D-glutamyl-meso-2,6-diaminopimelate + D-Alanyl-D-alanine => UDP-N-acetylmuramoyl-L-alanyl-D-glutamyl-6-carboxy-L-lysyl-D-alanyl-D-alanine. ATP + UDP-N-acetylmuramoyl-L-alanyl-gamma-D-glutamyl-meso-2,6-diaminopimelate + D-Alanyl-D-alanine <=> ADP + Orthophosphate + UDP-N-acetylmuramoyl-L-alanyl-D-glutamyl-6-carboxy-L-lysyl-D-alanyl-D-alanine (R04617, EC 6.3.2.10). Catalysed by UDP-N-acetylmuramoyl-tripeptide--D-alanyl-D-alanine ligase: murF.
UDP-N-acetylmuramoyl-L-alanyl-D-glutamyl-6-carboxy-L-lysyl-D-alanyl-D-alanine + di-trans,poly-cis-Undecaprenyl phosphate => Undecaprenyl-diphospho-N-acetylmuramoyl-L-alanyl-D-glutamyl-meso-2,6-diaminopimeloyl-D-alanyl-D-alanine. UDP-N-acetylmuramoyl-L-alanyl-D-glutamyl-6-carboxy-L-lysyl-D-alanyl-D-alanine + di-trans,poly-cis-Undecaprenyl phosphate <=> UMP + Undecaprenyl-diphospho-N-acetylmuramoyl-L-alanyl-D-glutamyl-meso-2,6-diaminopimeloyl-D-alanyl-D-alanine (R05630, EC 2.7.8.13). Catalysed by phospho-N-acetylmuramoyl-pentapeptide-transferase: mraY.
Undecaprenyl-diphospho-N-acetylmuramoyl-L-alanyl-D-glutamyl-meso-2,6-diaminopimeloyl-D-alanyl-D-alanine => Undecaprenyl-diphospho-N-acetylmuramoyl-(N-acetylglucosamine)-L-alanyl-D-glutamyl-meso-2,6-diaminopimeloyl-D-alanyl-D-alanine. Undecaprenyl-diphospho-N-acetylmuramoyl-L-alanyl-D-glutamyl-meso-2,6-diaminopimeloyl-D-alanyl-D-alanine + UDP-N-acetyl-alpha-D-glucosamine <=> Undecaprenyl-diphospho-N-acetylmuramoyl-(N-acetylglucosamine)-L-alanyl-D-glutamyl-meso-2,6-diaminopimeloyl-D-alanyl-D-alanine + UDP (R05032, EC 2.4.1.227). Catalysed by UDP-N-acetylglucosamine--N-acetylmuramyl-(pentapeptide) pyrophosphoryl-undecaprenol N-acetylglucosamine transferase: murG.
UDP-N-acetyl-3-(1-carboxyvinyl)-D-glucosamine => UDP-N-acetylmuramate. UDP-N-acetylmuramate + NADP+ <=> UDP-N-acetyl-3-(1-carboxyvinyl)-D-glucosamine + NADPH + H+ (R03192, EC 1.3.1.98). Catalysed by UDP-N-acetylmuramate dehydrogenase: murB.
trans,trans-Farnesyl diphosphate => di-trans,poly-cis-Undecaprenyl diphosphate. trans,trans-Farnesyl diphosphate + 8 Isopentenyl diphosphate <=> di-trans,poly-cis-Undecaprenyl diphosphate + 8 Diphosphate (R06447, EC 2.5.1.31). Catalysed by undecaprenyl diphosphate synthase: uppS (B6N23_12220).

[Other genes on the map]
ftsW (B6N23_04345): peptidoglycan glycosyltransferase [K03588; EC 2.4.99.28]
mtgA (B6N23_06400): peptidoglycan glycosyltransferase [K03814; EC 2.4.99.28]
mrdA (B6N23_16450): penicillin-binding protein 2 [K05515; EC 3.4.16.4]
rodA (B6N23_16455): peptidoglycan glycosyltransferase [K05837; EC 2.4.99.28]
dacB (B6N23_07795): serine-type D-Ala-D-Ala carboxypeptidase/endopeptidase (penicillin-binding protein 4) [K07259; EC 3.4.16.4, 3.4.21.-]
